IMP biosynthesis via salvage pathway in Agrobacterium fabrum str. C58

Class: Purine metabolism. Proteins placed by automatic annotation (unreviewed entries).

Sub-pathway: IMP from hypoxanthine
Step 1 of 1: hypoxanthine phosphoribosyltransferase (EC 2.4.2.8). Genes: hpt (Atu3604, A9CFF7)
  IMP + diphosphate = hypoxanthine + 5-phospho-alpha-D-ribose 1-diphosphate [RHEA:17973]
  GMP + diphosphate = guanine + 5-phospho-alpha-D-ribose 1-diphosphate [RHEA:25424]
